# Protein biosynthesis > ribosome biogenesis > large ribosomal subunit (LSU) > LSU proteome > component RPL34

Organism: Solanum tuberosum
Source: MapMan bin assignment (PLAZA 5.0)

Genes assigned to this bin (3):
- LOC102585523 (60S ribosomal protein L34-like)
- LOC102605171 (60S ribosomal protein L34-like)
- PGSC0003DMG400033080

Identifier: 17.1.2.1.34
Parent bin: Protein biosynthesis > ribosome biogenesis > large ribosomal subunit (LSU) > LSU proteome
